RNA processing > RNA modification > tRNA methylation > TRM6-TRM61 tRNA adenosine-methyltransferase complex
Eragrostis curvula, MapMan bin assignment (PLAZA 5.0)

Identifier: 16.5.7.1
Parent bin: RNA processing > RNA modification > tRNA methylation
Child terms with annotated genes: RNA processing > RNA modification > tRNA methylation > TRM6-TRM61 tRNA adenosine-methyltransferase complex > component TRM61 (2); RNA processing > RNA modification > tRNA methylation > TRM6-TRM61 tRNA adenosine-methyltransferase complex > component TRM6 (2)

RNA processing > RNA modification > tRNA methylation > TRM6-TRM61 tRNA adenosine-methyltransferase complex > component TRM61 (2):
EJB05_37047, EJB05_57432

RNA processing > RNA modification > tRNA methylation > TRM6-TRM61 tRNA adenosine-methyltransferase complex > component TRM6 (2):
EJB05_58094, EJB05_56743
